Glutathione metabolism in Budvicia aquatica

Class: Sulfur metabolism. Proteins placed by automatic annotation (unreviewed entries).

Member: glutathione gamma-glutamate hydrolase (EC 3.4.19.13); gamma-glutamyltransferase (EC 2.3.2.2). Genes: CRN84_03885 (A0A2C6DI93)
  an S-substituted glutathione + H2O = an S-substituted L-cysteinylglycine + L-glutamate [RHEA:59468]
  glutathione + H2O = L-cysteinylglycine + L-glutamate [RHEA:28807]
  an N-terminal (5-L-glutamyl)-[peptide] + an alpha-amino acid = 5-L-glutamyl amino acid + an N-terminal L-alpha-aminoacyl-[peptide] [RHEA:23904]
